Guanine degradation in Cobetia crustatorum

Class: Purine metabolism. Proteins placed by automatic annotation (unreviewed entries).

Sub-pathway: xanthine from guanine
Step 1 of 1: guanine deaminase (EC 3.5.4.3). Genes: guaD (FQP86_09330, A0A558HLS7)
  guanine + H2O + H(+) = xanthine + NH4(+) [RHEA:14665]
